Clusters of the STRING functional association network
Organism: Glycine max
Each line gives the genes, then the name.

LOC100808255, A0A0R0GZU6, A0A0R0I624, A0A0R0JKE8, A0A0R0L7G1, A0A0R0LHZ1, LOC100797938, I1JN29_SOYBN, I1JNA2_SOYBN, I1JUI1_SOYBN, I1L4Q5_SOYBN, I1LA43_SOYBN, I1LMG0_SOYBN, I1M4Q4_SOYBN, I1MN89_SOYBN, I1MS71_SOYBN, I1N8X6_SOYBN, I1NI18_SOYBN, K7KAM0_SOYBN, K7KSQ3_SOYBN, K7LZ63_SOYBN, K7M5B7_SOYBN, K7M9J7_SOYBN, K7MA23_SOYBN, K7MPR6_SOYBN -> DNA Damage Recognition in GG-NER, and The HIRAN protein (HIP116, Rad5p N-terminal) is found in the N-terminal regions of the SWI2/SNF2 proteins typified by HIP116 and Rad5p. HIRAN is found as a standalone protein in several bacteria and prophages, or fused to other catalytic domains, ...
LOC100808255, A0A0R0GZU6, A0A0R0I624, A0A0R0JKE8, A0A0R0L7G1, LOC100797938, I1JNA2_SOYBN, I1JUI1_SOYBN, I1LA43_SOYBN, I1LMG0_SOYBN, I1M4Q4_SOYBN, I1MN89_SOYBN, I1N8X6_SOYBN, I1NI18_SOYBN, K7KAM0_SOYBN, K7KSQ3_SOYBN, K7LZ63_SOYBN, K7M5B7_SOYBN, K7M9J7_SOYBN, K7MPR6_SOYBN -> DNA Damage Recognition in GG-NER, and HARP domain
LOC100808255, A0A0R0JKE8, LOC100797938, I1JNA2_SOYBN, I1LA43_SOYBN, I1LMG0_SOYBN, I1M4Q4_SOYBN, I1MN89_SOYBN, I1N8X6_SOYBN, I1NI18_SOYBN, K7KAM0_SOYBN, K7KSQ3_SOYBN, K7M5B7_SOYBN, K7M9J7_SOYBN, K7MPR6_SOYBN -> Mixed, incl. DBINO domain, and Positive regulation of telomere maintenance
LOC100797938, I1JNA2_SOYBN, I1LA43_SOYBN, I1LMG0_SOYBN, I1M4Q4_SOYBN, I1NI18_SOYBN, K7KAM0_SOYBN, K7M5B7_SOYBN, K7M9J7_SOYBN, K7MPR6_SOYBN -> Mixed, incl. Positive regulation of telomere maintenance, and DBINO domain
I1LA43_SOYBN, I1NI18_SOYBN, K7M5B7_SOYBN, K7M9J7_SOYBN, K7MPR6_SOYBN -> Mixed, incl. Positive regulation of telomere maintenance, and DBINO domain
LOC100797938, I1JNA2_SOYBN, I1LMG0_SOYBN, I1M4Q4_SOYBN, K7KAM0_SOYBN -> Mixed, incl. Positive regulation of telomere maintenance, and DBINO domain
A0A0R0F808, A0A0R0HML7, LOC100779718, I1JPN1_SOYBN, I1KKL9_SOYBN, I1L6I5_SOYBN, I1LFB1_SOYBN, I1LLD5_SOYBN, I1MRF4_SOYBN, I1N3S1_SOYBN, K7LFJ1_SOYBN, K7LSB6_SOYBN -> SNF2, N-terminal
A0A0R0HML7, LOC100779718, I1L6I5_SOYBN, I1LLD5_SOYBN, I1MRF4_SOYBN, I1N3S1_SOYBN, K7LFJ1_SOYBN -> Mixed, incl. Regulation of miRNA maturation, and SLIDE domain
A0A0R0F808, I1JPN1_SOYBN, I1KKL9_SOYBN, I1LFB1_SOYBN, K7LSB6_SOYBN -> Mixed, incl. HARP domain, and Cellular response to UV-C
LOC100818537, A0A0R0FUG3, A0A0R0FZG8, A0A0R0GDF0, A0A0R0HI00, A0A0R0IFA9, LOC100812631, LOC100785644, I1J8V5_SOYBN, I1J8V7_SOYBN, I1K3T7_SOYBN, I1KC06_SOYBN, I1KLA0_SOYBN, I1KN24_SOYBN, I1KNZ6_SOYBN, I1KP58_SOYBN, I1KQT3_SOYBN, I1L958_SOYBN, I1LHR4_SOYBN, I1LZD4_SOYBN, I1NAH2_SOYBN, K7KHZ9_SOYBN, K7KL81_SOYBN, K7KRA7_SOYBN, K7KUK8_SOYBN, K7KVC2_SOYBN, K7LAB8_SOYBN, K7LPL1_SOYBN, K7M1T6_SOYBN, Q00M73_SOYBN, Q6X0N1_SOYBN -> Mixed, incl. Sulfite exporter TauE/SafE, and Protein DEK
A0A0R0FUG3, A0A0R0FZG8, A0A0R0GDF0, A0A0R0HI00, A0A0R0IFA9, I1J8V5_SOYBN, I1K3T7_SOYBN, I1KC06_SOYBN, I1KLA0_SOYBN, I1KN24_SOYBN, I1KNZ6_SOYBN, I1KQT3_SOYBN, I1L958_SOYBN, I1LHR4_SOYBN, I1LZD4_SOYBN, I1NAH2_SOYBN, K7KHZ9_SOYBN, K7KL81_SOYBN, K7KRA7_SOYBN, K7KUK8_SOYBN, K7KVC2_SOYBN, K7LAB8_SOYBN, K7LPL1_SOYBN, K7M1T6_SOYBN, Q00M73_SOYBN, Q6X0N1_SOYBN -> Mixed, incl. Sulfite exporter TauE/SafE, and WSTF/Acf1/Cbp146
A0A0R0FUG3, A0A0R0FZG8, A0A0R0GDF0, A0A0R0HI00, I1J8V5_SOYBN, I1KLA0_SOYBN, I1KQT3_SOYBN, I1L958_SOYBN, I1LZD4_SOYBN, K7KHZ9_SOYBN, K7KUK8_SOYBN, K7KVC2_SOYBN, K7M1T6_SOYBN, Q00M73_SOYBN, Q6X0N1_SOYBN -> Sulfite exporter TauE/SafE, and WSTF/Acf1/Cbp146
A0A0R0FZG8, A0A0R0GDF0, I1KQT3_SOYBN, I1L958_SOYBN, Q00M73_SOYBN, Q6X0N1_SOYBN -> Sulfite exporter TauE/SafE, and Chromatin remodeling
A0A0R0FUG3, A0A0R0HI00, I1LZD4_SOYBN, K7KHZ9_SOYBN, K7KVC2_SOYBN, K7M1T6_SOYBN -> Sulfite exporter TauE/SafE, and WSTF/Acf1/Cbp146
A0A0R0IFA9, I1K3T7_SOYBN, I1KC06_SOYBN, I1KN24_SOYBN, I1KNZ6_SOYBN, I1LHR4_SOYBN, K7LAB8_SOYBN, K7LPL1_SOYBN -> Mixed, incl. Protein DEK, and DNA polymerase V/Myb-binding protein 1A
A0A0R0FHV1, A0A0R0FIH2, A0A0R0FM47, LOC102661173, LOC100782129, HDA13, A0A0R0I6H0, A0A0R0JFR6, A0A0R0JIQ9, A0A0R0JU82, A0A0R0K0I2, A0A0R0KYX7, A0A0R0L652, LOC100779840, A0A368UH73, I1K293_SOYBN, I1MXC3_SOYBN, I1N5Z6_SOYBN, K7K633_SOYBN, K7KI15_SOYBN, K7KKZ9_SOYBN, K7KL00_SOYBN, K7KNH6_SOYBN, K7KTH1_SOYBN, K7L9N1_SOYBN, K7L9N6_SOYBN, K7L9N8_SOYBN, K7LA60_SOYBN, K7LA61_SOYBN, K7LC20_SOYBN, K7LCY3_SOYBN, K7LKN0_SOYBN, K7LLH5_SOYBN, K7LN56_SOYBN, K7M728_SOYBN, K7MD10_SOYBN, K7MK45_SOYBN, K7MRS2_SOYBN, K7N378_SOYBN, K7N457_SOYBN -> Histone deacetylation, and Pathogenesis-related homeodomain protein, PHD finger
A0A0R0FHV1, A0A0R0FIH2, A0A0R0FM47, LOC102661173, LOC100782129, HDA13, A0A0R0I6H0, A0A0R0JFR6, A0A0R0JIQ9, A0A0R0K0I2, A0A0R0KYX7, LOC100779840, A0A368UH73, I1K293_SOYBN, I1MXC3_SOYBN, I1N5Z6_SOYBN, K7KI15_SOYBN, K7KL00_SOYBN, K7KTH1_SOYBN, K7L9N1_SOYBN, K7LA60_SOYBN, K7LA61_SOYBN, K7LCY3_SOYBN, K7LKN0_SOYBN, K7LN56_SOYBN, K7M728_SOYBN, K7MD10_SOYBN, K7MRS2_SOYBN, K7N457_SOYBN -> Histone deacetylation, and RNA cap guanine-N2 methyltransferase
A0A0R0FIH2, LOC102661173, LOC100782129, HDA13, A0A0R0I6H0, A0A0R0JFR6, A0A0R0JIQ9, A0A0R0K0I2, A0A0R0KYX7, LOC100779840, A0A368UH73, I1K293_SOYBN, I1MXC3_SOYBN, I1N5Z6_SOYBN, K7KL00_SOYBN, K7LA60_SOYBN, K7LA61_SOYBN, K7LCY3_SOYBN, K7LKN0_SOYBN, K7LN56_SOYBN, K7MD10_SOYBN, K7MRS2_SOYBN -> Histone deacetylation, and Domain of unknown function (DUF4477)
A0A0R0FIH2, A0A0R0I6H0, A0A0R0JFR6, A0A0R0JIQ9, A0A0R0K0I2, A0A0R0KYX7, LOC100779840, A0A368UH73, I1MXC3_SOYBN, I1N5Z6_SOYBN, K7KL00_SOYBN, K7LA60_SOYBN, K7LA61_SOYBN, K7LKN0_SOYBN, K7MD10_SOYBN -> Histone deacetylation, and Domain of unknown function (DUF4477)
A0A0R0K0I2, A0A0R0KYX7, I1MXC3_SOYBN, K7LA60_SOYBN, K7LKN0_SOYBN -> Mixed, incl. Histone H3 deacetylation, and Domain of unknown function (DUF4477)
A0A0R0EIF3, A0A0R0EWM9, A0A0R0G9Z5, A0A0R0H271, A0A0R0HE07, LOC100812386, A0A0R0IQB1, LOC100527725, C6SWN5_SOYBN, C6SX86_SOYBN, C6SXI3_SOYBN, C6SYY9_SOYBN, C6T3R4_SOYBN, C6T552_SOYBN, C6TJH2_SOYBN, C6TMB5_SOYBN, I1J8M4_SOYBN, I1JPI7_SOYBN, I1JQ42_SOYBN, I1JU90_SOYBN, I1KS12_SOYBN, I1KTK0_SOYBN, I1L0E5_SOYBN, I1L571_SOYBN, I1L981_SOYBN, I1LDP9_SOYBN, I1LK73_SOYBN, I1MKN3_SOYBN, I1N8D5_SOYBN, K7M0D2_SOYBN, K7N0E2_SOYBN -> Cytosolic large ribosomal subunit
A0A0R0FIH2, A0A0R0I6H0, A0A0R0JFR6, A0A368UH73, K7KL00_SOYBN, K7MD10_SOYBN -> Mixed, incl. Histone H3 deacetylation, and Domain of unknown function (DUF4477)
A0A0R0FHV1, A0A0R0FM47, K7KI15_SOYBN, K7KTH1_SOYBN, K7L9N1_SOYBN, K7M728_SOYBN, K7N457_SOYBN -> Mixed, incl. F-box-like/WD repeat-containing protein Ebi-like, and RNA cap guanine-N2 methyltransferase
A0A0R0EIF3, A0A0R0EWM9, A0A0R0G9Z5, A0A0R0H271, LOC100812386, A0A0R0IQB1, LOC100527725, C6SWN5_SOYBN, C6SX86_SOYBN, C6SXI3_SOYBN, C6SYY9_SOYBN, C6T3R4_SOYBN, C6TMB5_SOYBN, I1J8M4_SOYBN, I1JPI7_SOYBN, I1JQ42_SOYBN, I1JU90_SOYBN, I1KS12_SOYBN, I1L0E5_SOYBN, I1L571_SOYBN, I1L981_SOYBN, I1LDP9_SOYBN, I1LK73_SOYBN, I1MKN3_SOYBN, K7M0D2_SOYBN, K7N0E2_SOYBN -> Zinc-binding ribosomal protein, and Cytosolic large ribosomal subunit
A0A0R0JU82, K7K633_SOYBN, K7KKZ9_SOYBN, K7KNH6_SOYBN, K7L9N8_SOYBN, K7LLH5_SOYBN, K7N378_SOYBN -> Mixed, incl. Pathogenesis-related homeodomain protein, PHD finger, and Histone deacetylase interacting domain
A0A0R0EKK3, LOC100779479, LOC100790199, A0A0R0I1N2, LOC100815815, A0A0R0IN31, A0A368UK75, C6TGT6_SOYBN, I1JB12_SOYBN, I1K8P5_SOYBN, I1KJW5_SOYBN, I1LFN1_SOYBN, I1LTZ2_SOYBN, I1M4T4_SOYBN, I1MUF8_SOYBN, K7K0Q1_SOYBN, K7K117_SOYBN, K7K558_SOYBN, K7KIF9_SOYBN, K7KPZ4_SOYBN, K7KR69_SOYBN, K7L537_SOYBN, K7LG00_SOYBN, K7LMQ4_SOYBN, K7LXD8_SOYBN, K7LYE7_SOYBN, K7LYE9_SOYBN -> Mixed, incl. Domain of unknown function DUF1087, and Histone deacetylase domain
A0A0R0EKK3, LOC100790199, A0A0R0I1N2, LOC100815815, A0A0R0IN31, A0A368UK75, C6TGT6_SOYBN, I1JB12_SOYBN, I1KJW5_SOYBN, I1LFN1_SOYBN, I1LTZ2_SOYBN, I1M4T4_SOYBN, I1MUF8_SOYBN, K7K0Q1_SOYBN, K7K117_SOYBN, K7K558_SOYBN, K7KIF9_SOYBN, K7KR69_SOYBN, K7L537_SOYBN, K7LG00_SOYBN, K7LMQ4_SOYBN, K7LXD8_SOYBN -> Mixed, incl. Histone deacetylase domain, and Methyl-CpG binding domain
A0A0R0EKK3, A0A0R0I1N2, LOC100815815, C6TGT6_SOYBN, I1JB12_SOYBN, I1LFN1_SOYBN, I1LTZ2_SOYBN, I1M4T4_SOYBN, I1MUF8_SOYBN, K7K0Q1_SOYBN, K7K117_SOYBN, K7KIF9_SOYBN, K7KR69_SOYBN, K7L537_SOYBN, K7LG00_SOYBN, K7LMQ4_SOYBN, K7LXD8_SOYBN -> Mixed, incl. Histone deacetylase domain, and Domain of unknown function DUF1087
A0A0R0EKK3, A0A0R0I1N2, I1JB12_SOYBN, I1LFN1_SOYBN, I1LTZ2_SOYBN, I1MUF8_SOYBN, K7K0Q1_SOYBN, K7KR69_SOYBN, K7L537_SOYBN, K7LG00_SOYBN, K7LXD8_SOYBN -> Histone deacetylase domain, and ARID/BRIGHT DNA binding domain
A0A0R0I1N2, I1LFN1_SOYBN, I1MUF8_SOYBN, K7K0Q1_SOYBN, K7KR69_SOYBN, K7L537_SOYBN -> Histone deacetylase domain, and ARID/BRIGHT DNA binding domain
A0A0R0EIF3, A0A0R0EWM9, A0A0R0G9Z5, A0A0R0H271, LOC100812386, LOC100527725, C6SWN5_SOYBN, C6SX86_SOYBN, C6SXI3_SOYBN, C6SYY9_SOYBN, C6T3R4_SOYBN, I1J8M4_SOYBN, I1JQ42_SOYBN, I1JU90_SOYBN, I1KS12_SOYBN, I1L0E5_SOYBN, I1L571_SOYBN, I1L981_SOYBN, I1LDP9_SOYBN, K7M0D2_SOYBN, K7N0E2_SOYBN -> Zinc-binding ribosomal protein, and Cytosolic large ribosomal subunit
LOC100806677, A0A0R0J9B8, I1JAZ4_SOYBN, I1K8S3_SOYBN, I1LWR2_SOYBN, I1MTD8_SOYBN -> Mixed, incl. Histone deacetylase, and HIRAN domain
A0A0R0EIF3, A0A0R0EWM9, A0A0R0G9Z5, A0A0R0H271, LOC100812386, LOC100527725, C6SWN5_SOYBN, C6SXI3_SOYBN, C6SYY9_SOYBN, I1J8M4_SOYBN, I1JQ42_SOYBN, I1JU90_SOYBN, I1L0E5_SOYBN, I1LDP9_SOYBN, K7M0D2_SOYBN, K7N0E2_SOYBN -> Mixed, incl. Zinc-binding ribosomal protein, and Ribosomal protein L39e
A0A0R0FHA5, LOC100810307, A0A0R0HJ03, LOC100811035, A0A0R0ISK6, A0A0R0JAQ5, A0A0R0JLG6, A0A0R0K8N1, A0A0R0KF47, LOC100807862, A0A0R0L3Y4, A0A0R0L5C7, A0A0R0LFG1, I1J919_SOYBN, I1JAE1_SOYBN, I1JCR1_SOYBN, I1JSC8_SOYBN, I1JWV7_SOYBN, I1JZQ1_SOYBN, I1K352_SOYBN, I1K4Y3_SOYBN, I1K6X2_SOYBN, I1KCS5_SOYBN, I1L1J3_SOYBN, I1LHJ6_SOYBN, I1LIH2_SOYBN, I1LY05_SOYBN, I1M828_SOYBN, I1MD00_SOYBN, I1MNH0_SOYBN, I1MWP3_SOYBN, I1N414_SOYBN, K7K338_SOYBN, K7KAN2_SOYBN, K7KCS2_SOYBN, K7KK52_SOYBN, K7L171_SOYBN, K7LLT4_SOYBN, K7LR19_SOYBN, K7LVP9_SOYBN, K7M317_SOYBN, K7M3M8_SOYBN, K7M7M8_SOYBN, K7MS96_SOYBN -> Mixed, incl. NAP-like superfamily, and DNA replication-dependent chromatin assembly
A0A0R0FHA5, LOC100810307, A0A0R0JAQ5, A0A0R0K8N1, A0A0R0KF47, LOC100807862, A0A0R0L3Y4, A0A0R0L5C7, A0A0R0LFG1, I1JCR1_SOYBN, I1JZQ1_SOYBN, I1L1J3_SOYBN, I1LY05_SOYBN, I1MD00_SOYBN, I1MNH0_SOYBN, I1MWP3_SOYBN, K7K338_SOYBN, K7KCS2_SOYBN, K7KK52_SOYBN, K7M3M8_SOYBN, K7M7M8_SOYBN -> NAP-like superfamily, and Acidic leucine-rich nuclear phosphoprotein 32
A0A0R0JAQ5, LOC100807862, I1JCR1_SOYBN, I1JZQ1_SOYBN, I1MNH0_SOYBN, I1MWP3_SOYBN, K7M7M8_SOYBN -> Acidic leucine-rich nuclear phosphoprotein 32, and NAP-like superfamily
A0A0R0K8N1, A0A0R0L3Y4, A0A0R0L5C7, A0A0R0LFG1, I1L1J3_SOYBN, I1LY05_SOYBN, I1MD00_SOYBN, K7M3M8_SOYBN -> NAP-like superfamily, and Protein import into nucleus
A0A0R0G9Z5, A0A0R0H271, LOC100812386, LOC100527725, C6SXI3_SOYBN, I1J8M4_SOYBN, I1JQ42_SOYBN, I1JU90_SOYBN, I1L0E5_SOYBN, I1LDP9_SOYBN, K7M0D2_SOYBN -> Mixed, incl. Zinc-binding ribosomal protein, and Ribosomal protein L39e
A0A0R0HJ03, LOC100811035, A0A0R0ISK6, A0A0R0JLG6, I1J919_SOYBN, I1JSC8_SOYBN, I1K352_SOYBN, I1K4Y3_SOYBN, I1K6X2_SOYBN, I1LIH2_SOYBN, I1M828_SOYBN, I1N414_SOYBN, K7KAN2_SOYBN, K7L171_SOYBN, K7LLT4_SOYBN, K7LR19_SOYBN, K7LVP9_SOYBN, K7M317_SOYBN, K7MS96_SOYBN -> DNA replication-dependent chromatin assembly, and HIR complex
LOC100811035, A0A0R0ISK6, A0A0R0JLG6, I1J919_SOYBN, I1K352_SOYBN, I1K4Y3_SOYBN, I1K6X2_SOYBN, I1LIH2_SOYBN, I1M828_SOYBN, I1N414_SOYBN, K7KAN2_SOYBN, K7L171_SOYBN, K7LLT4_SOYBN, K7MS96_SOYBN -> DNA replication-dependent chromatin assembly, and Constitutive heterochromatin assembly
